Pathway: Propanoate metabolism - Brevundimonas nasdae
KEGG pathway bnd00640
Organism: Brevundimonas nasdae (Prokaryotes > Bacteria > Alphaproteobacteria > Brevundimonas)
Derived from the reference map by orthology, which does not show that the pathway is active here.
Class: Metabolism > Carbohydrate metabolism

Propanoyl-CoA metabolism, propanoyl-CoA => succinyl-CoA (module M00741, complete in this genome):
1) Propanoyl-CoA => (S)-Methylmalonyl-CoA. ATP + Propanoyl-CoA + HCO3- <=> ADP + Orthophosphate + (S)-Methylmalonyl-CoA (R01859, EC 6.4.1.3). Catalysed by propionyl-CoA carboxylase alpha subunit: KWG56_02025; propionyl-CoA carboxylase beta subunit: KWG56_02015.
2) (S)-Methylmalonyl-CoA <=> (R)-Methylmalonyl-CoA. (R)-Methylmalonyl-CoA <=> (S)-Methylmalonyl-CoA (R02765, EC 5.1.99.1). Catalysed by methylmalonyl-CoA/ethylmalonyl-CoA epimerase: mce (KWG56_02040).
3) (R)-Methylmalonyl-CoA <=> Succinyl-CoA (R00833, EC 5.4.99.2). Catalysed by methylmalonyl-CoA mutase: KWG56_02030, scpA (KWG56_02035).

Further reactions:
  Propenoyl-CoA <=> 3-Hydroxypropionyl-CoA. 3-Hydroxypropionyl-CoA <=> Propenoyl-CoA + H2O (R03045, EC 4.2.1.17). Catalysed by 3-hydroxyacyl-CoA dehydrogenase / enoyl-CoA hydratase / 3-hydroxybutyryl-CoA epimerase: KWG56_13125.
  3-Oxopropanoate => Acetyl-CoA. 3-Oxopropanoate + CoA + NAD+ <=> Acetyl-CoA + CO2 + NADH + H+ (R00705, EC 1.2.1.18, 1.2.1.27). Catalysed by malonate-semialdehyde dehydrogenase (acetylating) / methylmalonate-semialdehyde dehydrogenase: KWG56_17970.
  3-Oxopropanoate => Acetyl-CoA. 3-Oxopropanoate + CoA + NADP+ <=> Acetyl-CoA + CO2 + NADPH + H+ (R00706, EC 1.2.1.18). Catalysed by malonate-semialdehyde dehydrogenase (acetylating) / methylmalonate-semialdehyde dehydrogenase: KWG56_17970.
  (Z)-But-2-ene-1,2,3-tricarboxylate <=> (2S,3R)-3-Hydroxybutane-1,2,3-tricarboxylate. (2S,3R)-3-Hydroxybutane-1,2,3-tricarboxylate <=> (Z)-But-2-ene-1,2,3-tricarboxylate + H2O (R04425, EC 4.2.1.99). Catalysed by aconitate hydratase 2 / 2-methylisocitrate dehydratase: acnB (KWG56_15995); aconitate hydratase A / 2-methylisocitrate dehydratase: acnA (KWG56_15975).
  (2S,3R)-3-Hydroxybutane-1,2,3-tricarboxylate <=> Succinate. (2S,3R)-3-Hydroxybutane-1,2,3-tricarboxylate <=> Pyruvate + Succinate (R00409, EC 4.1.3.30). Catalysed by isocitrate/methylisocitrate lyase: aceA (KWG56_09395).
  Propanoyl-CoA <=> Propionyladenylate. Propionyladenylate + CoA <=> AMP + Propanoyl-CoA (R00926, EC 6.2.1.1). Catalysed by acetyl-CoA synthetase: acs (KWG56_12810).
  Propionyladenylate <=> Propanoate. ATP + Propanoate <=> Diphosphate + Propionyladenylate (R01354, EC 6.2.1.1). Catalysed by acetyl-CoA synthetase: acs.
  Thiamin diphosphate + 2-Oxobutanoate => 2-(alpha-Hydroxypropyl)thiamine diphosphate. 2-Oxobutanoate + Thiamin diphosphate <=> 2-(alpha-Hydroxypropyl)thiamine diphosphate + CO2 (R10996, EC 1.2.4.4). Catalysed by 2-oxoisovalerate dehydrogenase E1 component subunit alpha: KWG56_14580; 2-oxoisovalerate dehydrogenase E1 component subunit beta: KWG56_14585.
  2-(alpha-Hydroxypropyl)thiamine diphosphate + Enzyme N6-(lipoyl)lysine <=> Enzyme N6-(S-propyldihydrolipoyl)lysine + Thiamin diphosphate (R10997, EC 1.2.4.4). Catalysed by 2-oxoisovalerate dehydrogenase E1 component subunit alpha: KWG56_14580; 2-oxoisovalerate dehydrogenase E1 component subunit beta: KWG56_14585.
  Enzyme N6-(S-propyldihydrolipoyl)lysine => Enzyme N6-(dihydrolipoyl)lysine + Propanoyl-CoA. Propanoyl-CoA + Enzyme N6-(dihydrolipoyl)lysine <=> CoA + Enzyme N6-(S-propyldihydrolipoyl)lysine (R10998, EC 2.3.1.168). Catalysed by 2-oxoisovalerate dehydrogenase E2 component (dihydrolipoyl transacylase): KWG56_14590.
  Enzyme N6-(dihydrolipoyl)lysine => Enzyme N6-(lipoyl)lysine. Enzyme N6-(dihydrolipoyl)lysine + NAD+ <=> Enzyme N6-(lipoyl)lysine + NADH + H+ (R07618, EC 1.8.1.4). Catalysed by dihydrolipoyl dehydrogenase: lpdA (KWG56_06085), lpdA (KWG56_08525), lpdA (KWG56_14595), lpdA (KWG56_15230).
  beta-Alanine <=> 3-Oxopropanoate. beta-Alanine + 2-Oxoglutarate <=> 3-Oxopropanoate + L-Glutamate (R00908, EC 2.6.1.19). Catalysed by 4-aminobutyrate aminotransferase / (S)-3-amino-2-methylpropionate transaminase / 5-aminovalerate transaminase: KWG56_07915.
  Acetyl-CoA => Malonyl-CoA. ATP + Acetyl-CoA + HCO3- <=> ADP + Orthophosphate + Malonyl-CoA (R00742, EC 6.4.1.2). Catalysed by acetyl-CoA carboxylase, biotin carboxylase subunit: accC (KWG56_03570); acetyl-CoA carboxylase carboxyl transferase subunit alpha: KWG56_03665; acetyl-CoA carboxylase carboxyl transferase subunit beta: accD (KWG56_12405); acetyl-CoA carboxylase biotin carboxyl carrier protein: accB (KWG56_03575).
  (S)-Methylmalonate semialdehyde => Propanoyl-CoA. (S)-Methylmalonate semialdehyde + CoA + NAD+ <=> Propanoyl-CoA + CO2 + NADH + H+ (R00935, EC 1.2.1.27). Catalysed by malonate-semialdehyde dehydrogenase (acetylating) / methylmalonate-semialdehyde dehydrogenase: KWG56_17970.
  Succinate <=> Succinyl-CoA. ATP + Succinate + CoA <=> ADP + Orthophosphate + Succinyl-CoA (R00405, EC 6.2.1.5). Catalysed by succinyl-CoA synthetase alpha subunit: sucD (KWG56_16795); succinyl-CoA synthetase beta subunit: sucC (KWG56_16785).

Compounds on the reference map, across all species:
Acetyl-CoA; Succinate; Thiamin diphosphate; Malonyl-CoA; Succinyl-CoA; beta-Alanine; Propanoyl-CoA; 2-Oxobutanoate; Glycerone phosphate; Propanoate; (S)-Lactate; 3-Oxopropanoate; (S)-Lactaldehyde; Propanal; Acrylic acid; Methylglyoxal; Propane-1,2-diol; (S)-Methylmalonyl-CoA; Propynoate; Lactoyl-CoA; Propenoyl-CoA; 3-Hydroxypropanoate; (R)-Methylmalonyl-CoA; Methylmalonate; 2-Methylcitrate; beta-Alanyl-CoA; Propanoyl phosphate; (Z)-But-2-ene-1,2,3-tricarboxylate; (2S,3R)-3-Hydroxybutane-1,2,3-tricarboxylate; Hydroxyacetone; 3-Hydroxypropionyl-CoA; Propane-1-ol; Propionyladenylate; 2-Hydroxybutanoic acid; 3-Oxopropionyl-CoA; (S)-Methylmalonate semialdehyde; Enzyme N6-(lipoyl)lysine; Enzyme N6-(dihydrolipoyl)lysine; 2-(alpha-Hydroxypropyl)thiamine diphosphate; Enzyme N6-(S-propyldihydrolipoyl)lysine; 2-Methyl-trans-aconitate

Modules complete in this genome:
  Propanoyl-CoA metabolism, propanoyl-CoA => succinyl-CoA (M00741)

Related pathways:
  Glycolysis / Gluconeogenesis; Citrate cycle (TCA cycle); Glycine, serine and threonine metabolism; Cysteine and methionine metabolism; Valine, leucine and isoleucine degradation; beta-Alanine metabolism; Pyruvate metabolism; C5-Branched dibasic acid metabolism; Pantothenate and CoA biosynthesis
